Organism: Digitaria exilis
Source: MapMan bin assignment (PLAZA 5.0)

Genes assigned to this bin (3):
- Dexi3A01G0022090
- Dexi3B01G0022800
- Dexi5B01G0003050

MapMan bin: Cell cycle organisation > DNA replication > initiation > GINS DNA replication fork maintenance complex > component PSF1
Identifier: 13.2.2.5.1
Parent bin: Cell cycle organisation > DNA replication > initiation > GINS DNA replication fork maintenance complex
